Organism: Corynebacterium mustelae. Proteins placed by automatic annotation (unreviewed entries).

Sub-pathway: protein N(6)-(lipoyl)lysine from octanoyl-[acyl-carrier-protein]
Step 1 of 2: lipoyl(octanoyl) transferase (EC 2.3.1.181). Genes: lipB (CMUST_11105, A0A0G3GZE7)
  octanoyl-[ACP] + L-lysyl-[protein] = N(6)-octanoyl-L-lysyl-[protein] + holo-[ACP] + H(+) [RHEA:17665]
Step 2 of 2: lipoyl synthase (EC 2.8.1.8). Genes: lipA (CMUST_11110, A0A0G3H5V7)
  [[Fe-S] cluster scaffold protein carrying a second [4Fe-4S](2+) cluster] + N(6)-octanoyl-L-lysyl-[protein] + 2 oxidized [2Fe-2S]-[ferredoxin] + 2 S-adenosyl-L-methionine + 4 H(+) = [[Fe-S] cluster scaffold protein] + N(6)-[(R)-dihydrolipoyl]-L-lysyl-[protein] + 4 Fe(3+) + 2 hydrogen sulfide + 2 5'-deoxyadenosine + 2 L-methionine + 2 reduced [2Fe-2S]-[ferredoxin] [RHEA:16585]

Pathway: protein lipoylation via endogenous pathway (protein modification) in Corynebacterium mustelae.
